AGORA2 Streptococcus massiliensis DSM 18628: Drug metabolism
Organism: Streptococcus massiliensis DSM 18628
4 reactions and 2 genes.

reaction | equation | compartment | EC | gene rule | PMID
Chloramphenicol Microbiota nitroreduction | Chloramphenicol + H+ + NADPH <=> H2O + NADP+ + Nitrosochloramphenicol | cytosol | - | 1123307.3.794.peg | -
Clonazepam Microbiota nitroreduction | Clonazepam + 3 H+ + 3 NADPH <=> 7-Aminoclonazepam + 2 H2O + 3 NADP+ | cytosol | - | 1123307.3.794.peg | -
Cytidine Deaminase (Gemcitabine) | Gemcitabine + H2O + H+ => 2,2-Difluorodeoxyuridine + Ammonium | cytosol | - | 1123307.3.746.peg | -
Nitrazepam Microbiota nitroreduction | 3 H+ + 3 NADPH + Nitrazepam, Benzalin, Neozepam <=> 7-Amino Nitrozepam + 2 H2O + 3 NADP+ | cytosol | - | 1123307.3.794.peg | -

Genes: 1123307.3.794.peg, 1123307.3.746.peg